One subsystem of AGORA2 Bacillus nealsonii AAU1, a genome-scale metabolic model of Bacillus nealsonii AAU1, version 2.01: 142 reactions and 17 genes.

- cis-dec-3-enoyl-[acyl-carrier protein] (n-C10:1) + H+ + Malonyl-[acyl-carrier protein] -> 3-oxo-cis-dodec-5-enoyl-[acyl-carrier protein] + acyl carrier protein + CO2 in the cytosol. 3-oxoacyl-[acyl-carrier-protein] synthase (n-C12:1) (EC 2.3.1.41), no gene assigned.
- H+ + Malonyl-[acyl-carrier protein] + cis-tetradec-7-enoyl-[acyl-carrier protein] (n-C14:1) -> 3-oxo-cis-palm-9-eoyl-[acyl-carrier protein] + acyl carrier protein + CO2 in the cytosol. 3-oxoacyl-[acyl-carrier-protein] synthase (n-C16:1) (EC 2.3.1.41), no gene assigned.
- H+ + cis-hexadec-9-enoyl-[acyl-carrier protein] (n-C16:1) + Malonyl-[acyl-carrier protein] -> 3-oxo-cis-vacc-11-enoyl-[acyl-carrier protein] + acyl carrier protein + CO2 in the cytosol. 3-oxoacyl-[acyl-carrier-protein] synthase (n-C18:1) (EC 2.3.1.41), no gene assigned.
- 2-methylpropionyl-ACP,isobutyryl-ACP + H+ + Malonyl-[acyl-carrier protein] -> 4-methyl-3-oxo-pentanoyl-ACP + acyl carrier protein + CO2 in the cytosol. 2-methylpropionyl-ACPmalonyl-[acyl-carrier-protein] C-acyltransferase (decarboxylating) (EC 2.3.1.41), encoded by (g.31084.CDS.2217 or g.31084.CDS.4267) and (g.31084.CDS.4628 or g.31084.CDS.2921 or g.31084.CDS.1077).
- 4-methyl-3-oxo-pentanoyl-ACP + H+ + NADPH <-> 4-methyl-3-hydroxy-pentanoyl-ACP + NADP+ in the cytosol. 4-methyl-3-oxo-pentanoyl-ACPNADP+ oxidoreductase (EC 1.1.1.100), encoded by g.31084.CDS.5006 or g.31084.CDS.1725 or g.31084.CDS.1234 or g.31084.CDS.402 or g.31084.CDS.1007 or g.31084.CDS.1975 or g.31084.CDS.732 or g.31084.CDS.494.
- 3-methylbutanoyl-ACP,isovaleryl-ACP + H+ + Malonyl-[acyl-carrier protein] -> 5-methyl-3-oxo-hexanoyl-ACP + acyl carrier protein + CO2 in the cytosol. 3-methylbutanoyl-ACPmalonyl-[acyl-carrier-protein] C-acyltransferase (decarboxylating) (EC 2.3.1.41), encoded by (g.31084.CDS.4267 or g.31084.CDS.2217) and (g.31084.CDS.4628 or g.31084.CDS.2921 or g.31084.CDS.1077).
- 5-methyl-3-oxo-hexanoyl-ACP + H+ + NADPH <-> 5-methyl-3-hydroxy-hexanoyl-ACP + NADP+ in the cytosol. 5-methyl-3-oxo-hexanoyl-ACPNADP+ oxidoreductase (EC 1.1.1.100), encoded by g.31084.CDS.402 or g.31084.CDS.1007 or g.31084.CDS.5006 or g.31084.CDS.1725 or g.31084.CDS.1234 or g.31084.CDS.1975 or g.31084.CDS.494 or g.31084.CDS.732.
- 5-methyl-3-hydroxy-hexanoyl-ACP -> 5-methyl-trans-hex-2-enoyl-ACP + H2O in the cytosol. 5-methyl-3-hydroxy-hexanoyl-ACP hydro-lyase (EC 4.2.1.59), no gene assigned.
- 5-methyl-trans-hex-2-enoyl-ACP + H+ + NADPH -> 5-methyl-hexanoyl-ACP + NADP+ in the cytosol. 5mthex2eACP[c][e]:nad[c]P+ oxidoreductase (A-specific) (EC 1.3.1.10), encoded by g.31084.CDS.2052.
- 5-methyl-hexanoyl-ACP + H+ + Malonyl-[acyl-carrier protein] -> 7-methyl-3-oxo-octanoyl-ACP + acyl carrier protein + CO2 in the cytosol. 5-methyl-hexanoyl-ACPmalonyl-[acyl-carrier-protein] C-acyltransferase (decarboxylating) (EC 2.3.1.41), encoded by (g.31084.CDS.4267 or g.31084.CDS.2217) and (g.31084.CDS.4628 or g.31084.CDS.1077 or g.31084.CDS.2921).
- 7-methyl-3-oxo-octanoyl-ACP + H+ + NADPH <-> 7-methyl-3-hydroxy-octanoyl-ACP + NADP+ in the cytosol. 7-methyl-3-oxo-octanoyl-ACPNADP+ oxidoreductase (EC 1.1.1.100), encoded by g.31084.CDS.494 or g.31084.CDS.732 or g.31084.CDS.1975 or g.31084.CDS.1234 or g.31084.CDS.5006 or g.31084.CDS.1725 or g.31084.CDS.1007 or g.31084.CDS.402.
- 7-methyl-3-hydroxy-octanoyl-ACP -> 7-methyl-trans-oct-2-enoyl-ACP + H2O in the cytosol. 7-methyl-3-hydroxy-octanoyl-ACP hydro-lyase (EC 4.2.1.59), no gene assigned.
- 7-methyl-trans-oct-2-enoyl-ACP + H+ + NADPH -> 7-methyl-octanoyl-ACP + NADP+ in the cytosol. 7mtoct2eACP[c][e]:nad[c]P+ oxidoreductase (A-specific) (EC 1.3.1.10), encoded by g.31084.CDS.2052.
- 7-methyl-octanoyl-ACP + H+ + Malonyl-[acyl-carrier protein] -> 9-methyl-3-oxo-decanoyl-ACP + acyl carrier protein + CO2 in the cytosol. 7-methyl-octanoyl-ACPmalonyl-[acyl-carrier-protein] C-acyltransferase (decarboxylating) (EC 2.3.1.41), encoded by (g.31084.CDS.4628 or g.31084.CDS.1077 or g.31084.CDS.2921) and (g.31084.CDS.4267 or g.31084.CDS.2217).
- 9-methyl-3-oxo-decanoyl-ACP + H+ + NADPH <-> 9-methyl-3-hydroxy-decanoyl-ACP + NADP+ in the cytosol. 9-methyl-3-oxo-decanoyl-ACPNADP+ oxidoreductase (EC 1.1.1.100), encoded by g.31084.CDS.1007 or g.31084.CDS.402 or g.31084.CDS.1234 or g.31084.CDS.5006 or g.31084.CDS.1725 or g.31084.CDS.732 or g.31084.CDS.494 or g.31084.CDS.1975.
- 9-methyl-3-hydroxy-decanoyl-ACP -> 9-methyl-trans-dec-2-enoyl-ACP + H2O in the cytosol. 9-methyl-3-hydroxy-decanoyl-ACP hydro-lyase (EC 4.2.1.59), no gene assigned.
- 9-methyl-trans-dec-2-enoyl-ACP + H+ + NADPH -> 9-methyl-decanoyl-ACP + NADP+ in the cytosol. 9mtdec2eACP[c][e]:nad[c]P+ oxidoreductase (A-specific (EC 1.3.1.10), encoded by g.31084.CDS.2052.
- 9-methyl-decanoyl-ACP + H+ + Malonyl-[acyl-carrier protein] -> 11-methyl-3-oxo-dodecanoyl-ACP + acyl carrier protein + CO2 in the cytosol. 9-methyl-decanoyl-ACPmalonyl-[acyl-carrier-protein] C-acyltransferase (decarboxylating) (EC 2.3.1.41), encoded by (g.31084.CDS.2217 or g.31084.CDS.4267) and (g.31084.CDS.4628 or g.31084.CDS.2921 or g.31084.CDS.1077).
- 11-methyl-3-oxo-dodecanoyl-ACP + H+ + NADPH <-> 11-methyl-3-hydroxy-dodecanoyl-ACP + NADP+ in the cytosol. 11-methyl-3-oxo-dodecanoyl-ACPNADP+ oxidoreductase (EC 1.1.1.100), encoded by g.31084.CDS.1975 or g.31084.CDS.494 or g.31084.CDS.732 or g.31084.CDS.402 or g.31084.CDS.1007 or g.31084.CDS.5006 or g.31084.CDS.1725 or g.31084.CDS.1234.
- 11-methyl-3-hydroxy-dodecanoyl-ACP -> 11-methyl-trans-dodec-2-enoyl-ACP + H2O in the cytosol. 11-methyl-3-hydroxy-dodecanoyl-ACP hydro-lyase (EC 4.2.1.59), no gene assigned.
- 11-methyl-trans-dodec-2-enoyl-ACP + H+ + NADPH -> 11-methyl-dodecanoyl-ACP + NADP+ in the cytosol. 11mtddec2eACP[c][e]:nad[c]P+ oxidoreductase (A-specific) (EC 1.3.1.10), encoded by g.31084.CDS.2052.
- 11-methyl-dodecanoyl-ACP + H+ + Malonyl-[acyl-carrier protein] -> 13-methyl-3-oxo-tetra-decanoyl-ACP + acyl carrier protein + CO2 in the cytosol. 11-methyl-dodecanoyl-ACPmalonyl-[acyl-carrier-protein] C-acyltransferase (decarboxylating) (EC 2.3.1.41), encoded by (g.31084.CDS.4267 or g.31084.CDS.2217) and (g.31084.CDS.4628 or g.31084.CDS.2921 or g.31084.CDS.1077).
- 13-methyl-3-oxo-tetra-decanoyl-ACP + H+ + NADPH <-> 13-methyl-3-hydroxy-tetra-decanoyl-ACP + NADP+ in the cytosol. 13-methyl-3-oxo-tetra-decanoyl-ACPNADP+ oxidoreductase (EC 1.1.1.100), encoded by g.31084.CDS.1975 or g.31084.CDS.732 or g.31084.CDS.494 or g.31084.CDS.5006 or g.31084.CDS.1725 or g.31084.CDS.1234 or g.31084.CDS.402 or g.31084.CDS.1007.
- 13-methyl-3-hydroxy-tetra-decanoyl-ACP -> 13-methyl-trans-tetra-dec-2-enoyl-ACP + H2O in the cytosol. 13-methyl-3-hydroxy-tetra-decanoyl-ACP hydro-lyase (EC 4.2.1.59), no gene assigned.
- 13-methyl-trans-tetra-dec-2-enoyl-ACP + H+ + NADPH -> 13-methyl-tetra-decanoyl-ACP + NADP+ in the cytosol. 13mtmrs2eACP[c][e]:nad[c]P+ oxidoreductase (A-specific) (EC 1.3.1.10), encoded by g.31084.CDS.2052.
- 13-methyl-tetra-decanoyl-ACP + H+ + Malonyl-[acyl-carrier protein] -> 15-methyl-3-oxo-hexa-decanoyl-ACP + acyl carrier protein + CO2 in the cytosol. 13-methyl-tetra-decanoyl-ACPmalonyl-[acyl-carrier-protein] C-acyltransferase (decarboxylating) (EC 2.3.1.41), encoded by (g.31084.CDS.4267 or g.31084.CDS.2217) and (g.31084.CDS.2921 or g.31084.CDS.1077 or g.31084.CDS.4628).
- 15-methyl-3-oxo-hexa-decanoyl-ACP + H+ + NADPH <-> 15-methyl-3-hydroxy-hexa-decanoyl-ACP + NADP+ in the cytosol. 15-methyl-3-oxo-hexa-decanoyl-ACPNADP+ oxidoreductase (EC 1.1.1.100), encoded by g.31084.CDS.5006 or g.31084.CDS.1725 or g.31084.CDS.1234 or g.31084.CDS.402 or g.31084.CDS.1007 or g.31084.CDS.1975 or g.31084.CDS.494 or g.31084.CDS.732.
- 15-methyl-3-hydroxy-hexa-decanoyl-ACP -> 15-methyl-trans-hexa-dec-2-enoyl-ACP + H2O in the cytosol. 15-methyl-3-hydroxy-hexa-decanoyl-ACP hydro-lyase (EC 4.2.1.59), no gene assigned.
- 15-methyl-trans-hexa-dec-2-enoyl-ACP + H+ + NADPH -> 15-methyl-hexa-decanoyl-ACP + NADP+ in the cytosol. 15mtpalm2eACP[c][e]:nad[c]P+ oxidoreductase (A-specific) (EC 1.3.1.10), encoded by g.31084.CDS.2052.
- 15-methyl-trans-hexa-dec-2-enoyl-ACP + H+ + NADH -> 15-methyl-hexa-decanoyl-ACP + NAD+ in the cytosol. 15-methyl-trans-hexa-dec-2-enoyl-ACPNAD+ oxidoreductase (A-specific) (EC 1.3.1.9), encoded by g.31084.CDS.3320.
- 13-methyl-trans-tetra-dec-2-enoyl-ACP + H+ + NADH -> 13-methyl-tetra-decanoyl-ACP + NAD+ in the cytosol. 13-methyl-trans-tetra-dec-2-enoyl-ACPNAD+ oxidoreductase (A-specific) (EC 1.3.1.9), encoded by g.31084.CDS.3320.
- 11-methyl-trans-dodec-2-enoyl-ACP + H+ + NADH -> 11-methyl-dodecanoyl-ACP + NAD+ in the cytosol. 11-methyl-trans-dodec-2-enoyl-ACPNAD+ oxidoreductase (A-specific) (EC 1.3.1.9), encoded by g.31084.CDS.3320.
- 9-methyl-trans-dec-2-enoyl-ACP + H+ + NADH -> 9-methyl-decanoyl-ACP + NAD+ in the cytosol. 9-methyl-trans-dec-2-enoyl-ACPNAD+ oxidoreductase (A-specific) (EC 1.3.1.9), encoded by g.31084.CDS.3320.
- 7-methyl-trans-oct-2-enoyl-ACP + H+ + NADH -> 7-methyl-octanoyl-ACP + NAD+ in the cytosol. 7-methyl-trans-oct-2-enoyl-ACPNAD+ oxidoreductase (A-specific) (EC 1.3.1.9), encoded by g.31084.CDS.3320.
- 5-methyl-trans-hex-2-enoyl-ACP + H+ + NADH -> 5-methyl-hexanoyl-ACP + NAD+ in the cytosol. 5-methyl-trans-hex-2-enoyl-ACPNAD+ oxidoreductase (A-specific) (EC 1.3.1.9), encoded by g.31084.CDS.3320.
- 2-methylbutanoyl-ACP,2-methylbutyryl-ACP + H+ + Malonyl-[acyl-carrier protein] -> 4-methyl-3-oxo-hexanoyl-ACP + acyl carrier protein + CO2 in the cytosol. 4-methyl-3-oxo-hexanoyl-ACPmalonyl-[acyl-carrier-protein] C-acyltransferase (decarboxylating) (EC 2.3.1.41), encoded by (g.31084.CDS.2217 or g.31084.CDS.4267) and (g.31084.CDS.4628 or g.31084.CDS.1077 or g.31084.CDS.2921).
- 4-methyl-3-oxo-hexanoyl-ACP + H+ + NADPH <-> 4-methyl-3-hydroxy-hexanoyl-ACP + NADP+ in the cytosol. 4-methyl-3-oxo-hexanoyl-ACPNADP+ oxidoreductase (EC 1.1.1.100), encoded by g.31084.CDS.1975 or g.31084.CDS.494 or g.31084.CDS.732 or g.31084.CDS.402 or g.31084.CDS.1007 or g.31084.CDS.5006 or g.31084.CDS.1725 or g.31084.CDS.1234.
- 4-methyl-3-hydroxy-hexanoyl-ACP -> 4-methyl-trans-hex-2-enoyl-ACP + H2O in the cytosol. 4-methyl-3-hydroxy-hexanoyl-ACP hydro-lyase (EC 4.2.1.59), no gene assigned.
- 4-methyl-trans-hex-2-enoyl-ACP + H+ + NADPH -> 4-methyl-hexanoyl-ACP + NADP+ in the cytosol. 4mthex2eACP[c][e]:nad[c]P+ oxidoreductase (A-specific) (EC 1.3.1.10), encoded by g.31084.CDS.2052.
- 4-methyl-hexanoyl-ACP + H+ + Malonyl-[acyl-carrier protein] -> 6-methyl-3-oxo-octanoyl-ACP + acyl carrier protein + CO2 in the cytosol. 4-methyl-hexanoyl-ACPmalonyl-[acyl-carrier-protein] C-acyltransferase (decarboxylating) (EC 2.3.1.41), encoded by (g.31084.CDS.4628 or g.31084.CDS.1077 or g.31084.CDS.2921) and (g.31084.CDS.2217 or g.31084.CDS.4267).
- 6-methyl-3-oxo-octanoyl-ACP + H+ + NADPH <-> 6-methyl-3-hydroxy-octanoyl-ACP + NADP+ in the cytosol. 6-methyl-3-oxo-octanoyl-ACPNADP+ oxidoreductase (EC 1.1.1.100), encoded by g.31084.CDS.1725 or g.31084.CDS.5006 or g.31084.CDS.1234 or g.31084.CDS.402 or g.31084.CDS.1007 or g.31084.CDS.1975 or g.31084.CDS.732 or g.31084.CDS.494.
- 6-methyl-3-hydroxy-octanoyl-ACP -> 6-methyl-trans-oct-2-enoyl-ACP + H2O in the cytosol. 6-methyl-3-hydroxy-octanoyl-ACP hydro-lyase (EC 4.2.1.59), no gene assigned.
- 6-methyl-trans-oct-2-enoyl-ACP + H+ + NADPH -> 6-methyl-octanoyl-ACP + NADP+ in the cytosol. 6mtoct2eACP[c][e]:nad[c]P+ oxidoreductase (A-specific) (EC 1.3.1.10), encoded by g.31084.CDS.2052.
- 6-methyl-octanoyl-ACP + H+ + Malonyl-[acyl-carrier protein] -> 8-methyl-3-oxo-decanoyl-ACP + acyl carrier protein + CO2 in the cytosol. 6-methyl-octanoyl-ACPmalonyl-[acyl-carrier-protein] C-acyltransferase (decarboxylating) (EC 2.3.1.41), encoded by (g.31084.CDS.4267 or g.31084.CDS.2217) and (g.31084.CDS.1077 or g.31084.CDS.2921 or g.31084.CDS.4628).
- 8-methyl-3-oxo-decanoyl-ACP + H+ + NADPH <-> 8-methyl-3-hydroxy-decanoyl-ACP + NADP+ in the cytosol. 8-methyl-3-oxo-decanoyl-ACPNADP+ oxidoreductase (EC 1.1.1.100), encoded by g.31084.CDS.402 or g.31084.CDS.1007 or g.31084.CDS.5006 or g.31084.CDS.1725 or g.31084.CDS.1234 or g.31084.CDS.1975 or g.31084.CDS.732 or g.31084.CDS.494.
- 8-methyl-3-hydroxy-decanoyl-ACP -> 8-methyl-trans-dec-2-enoyl-ACP + H2O in the cytosol. 8-methyl-3-hydroxy-decanoyl-ACP hydro-lyase (EC 4.2.1.59), no gene assigned.
- 8-methyl-trans-dec-2-enoyl-ACP + H+ + NADPH -> 8-methyl-decanoyl-ACP + NADP+ in the cytosol. 8mtdec2eACP[c][e]:nad[c]P+ oxidoreductase (A-specific) (EC 1.3.1.10), encoded by g.31084.CDS.2052.
- 8-methyl-decanoyl-ACP + H+ + Malonyl-[acyl-carrier protein] -> 10-methyl-3-oxo-dodecanoyl-ACP + acyl carrier protein + CO2 in the cytosol. 8-methyl-decanoyl-ACPmalonyl-[acyl-carrier-protein] C-acyltransferase (decarboxylating) (EC 2.3.1.41), encoded by (g.31084.CDS.4267 or g.31084.CDS.2217) and (g.31084.CDS.2921 or g.31084.CDS.1077 or g.31084.CDS.4628).
- 10-methyl-3-oxo-dodecanoyl-ACP + H+ + NADPH <-> 10-methyl-3-hydroxy-dodecanoyl-ACP + NADP+ in the cytosol. 10-methyl-3-oxo-dodecanoyl-ACPNADP+ oxidoreductase (EC 1.1.1.100), encoded by g.31084.CDS.1975 or g.31084.CDS.732 or g.31084.CDS.494 or g.31084.CDS.5006 or g.31084.CDS.1725 or g.31084.CDS.1234 or g.31084.CDS.402 or g.31084.CDS.1007.
- 10-methyl-3-hydroxy-dodecanoyl-ACP -> 10-methyl-trans-dodec-2-enoyl-ACP + H2O in the cytosol. 10-methyl-3-hydroxy-dodecanoyl-ACP hydro-lyase (EC 4.2.1.59), no gene assigned.
- 10-methyl-trans-dodec-2-enoyl-ACP + H+ + NADPH -> 10-methyl-dodecanoyl-ACP + NADP+ in the cytosol. 10mtddec2eACP[c][e]:nad[c]P+ oxidoreductase (A-specific) (EC 1.3.1.10), encoded by g.31084.CDS.2052.
- 10-methyl-dodecanoyl-ACP + H+ + Malonyl-[acyl-carrier protein] -> 12-methyl-3-oxo-tetra-decanoyl-ACP + acyl carrier protein + CO2 in the cytosol. 10-methyl-dodecanoyl-ACPmalonyl-[acyl-carrier-protein] C-acyltransferase (decarboxylating) (EC 2.3.1.41), encoded by (g.31084.CDS.2217 or g.31084.CDS.4267) and (g.31084.CDS.2921 or g.31084.CDS.1077 or g.31084.CDS.4628).
- 12-methyl-3-oxo-tetra-decanoyl-ACP + H+ + NADPH <-> 12-methyl-3-hydroxy-tetra-decanoyl-ACP + NADP+ in the cytosol. 12-methyl-3-oxo-tetra-decanoyl-ACPNADP+ oxidoreductase (EC 1.1.1.100), encoded by g.31084.CDS.1725 or g.31084.CDS.5006 or g.31084.CDS.1234 or g.31084.CDS.402 or g.31084.CDS.1007 or g.31084.CDS.1975 or g.31084.CDS.732 or g.31084.CDS.494.
- 12-methyl-3-hydroxy-tetra-decanoyl-ACP -> 12-methyl-trans-tetra-dec-2-enoyl-ACP + H2O in the cytosol. 12-methyl-3-hydroxy-tetra-decanoyl-ACP hydro-lyase (EC 4.2.1.59), no gene assigned.
- 12-methyl-trans-tetra-dec-2-enoyl-ACP + H+ + NADPH -> 12-methyl-tetra-decanoyl-ACP + NADP+ in the cytosol. 12mtmrs2eACP[c][e]:nad[c]P+ oxidoreductase (A-specific) (EC 1.3.1.10), encoded by g.31084.CDS.2052.
- 12-methyl-tetra-decanoyl-ACP + H+ + Malonyl-[acyl-carrier protein] -> 14-methyl-3-oxo-hexa-decanoyl-ACP + acyl carrier protein + CO2 in the cytosol. 12-methyl-tetra-decanoyl-ACPmalonyl-[acyl-carrier-protein] C-acyltransferase (decarboxylating) (EC 2.3.1.41), encoded by (g.31084.CDS.2217 or g.31084.CDS.4267) and (g.31084.CDS.4628 or g.31084.CDS.2921 or g.31084.CDS.1077).
- 14-methyl-3-oxo-hexa-decanoyl-ACP + H+ + NADPH <-> 14-methyl-3-hydroxy-hexa-decanoyl-ACP + NADP+ in the cytosol. 14-methyl-3-oxo-hexa-decanoyl-ACPNADP+ oxidoreductase (EC 1.1.1.100), encoded by g.31084.CDS.1975 or g.31084.CDS.494 or g.31084.CDS.732 or g.31084.CDS.402 or g.31084.CDS.1007 or g.31084.CDS.5006 or g.31084.CDS.1725 or g.31084.CDS.1234.
- 14-methyl-3-hydroxy-hexa-decanoyl-ACP -> 14-methyl-trans-hexa-dec-2-enoyl-ACP + H2O in the cytosol. 14-methyl-3-hydroxy-hexa-decanoyl-ACP hydro-lyase (EC 4.2.1.59), no gene assigned.
- 14-methyl-trans-hexa-dec-2-enoyl-ACP + H+ + NADPH -> 14-methyl-hexa-decanoyl-ACP + NADP+ in the cytosol. 14mtpalm2eACP[c][e]:nad[c]P+ oxidoreductase (A-specific) (EC 1.3.1.10), encoded by g.31084.CDS.2052.
- 14-methyl-trans-hexa-dec-2-enoyl-ACP + H+ + NADH -> 14-methyl-hexa-decanoyl-ACP + NAD+ in the cytosol. 14-methyl-trans-hexa-dec-2-enoyl-ACPNAD+ oxidoreductase (A-specific) (EC 1.3.1.9), encoded by g.31084.CDS.3320.
- 12-methyl-trans-tetra-dec-2-enoyl-ACP + H+ + NADH -> 12-methyl-tetra-decanoyl-ACP + NAD+ in the cytosol. 12-methyl-trans-tetra-dec-2-enoyl-ACPNAD+ oxidoreductase (A-specific) (EC 1.3.1.9), encoded by g.31084.CDS.3320.
- 10-methyl-trans-dodec-2-enoyl-ACP + H+ + NADH -> 10-methyl-dodecanoyl-ACP + NAD+ in the cytosol. 10-methyl-trans-dodec-2-enoyl-ACPNAD+ oxidoreductase (A-specific) (EC 1.3.1.9), encoded by g.31084.CDS.3320.
- 8-methyl-trans-dec-2-enoyl-ACP + H+ + NADH -> 8-methyl-decanoyl-ACP + NAD+ in the cytosol. 8-methyl-trans-dec-2-enoyl-ACPNAD+ oxidoreductase (A-specific) (EC 1.3.1.9), encoded by g.31084.CDS.3320.
- 6-methyl-trans-oct-2-enoyl-ACP + H+ + NADH -> 6-methyl-octanoyl-ACP + NAD+ in the cytosol. 6-methyl-trans-oct-2-enoyl-ACPNAD+ oxidoreductase (A-specific) (EC 1.3.1.9), encoded by g.31084.CDS.3320.
- 4-methyl-trans-hex-2-enoyl-ACP + H+ + NADH -> 4-methyl-hexanoyl-ACP + NAD+ in the cytosol. 4-methyl-trans-hex-2-enoyl-ACPNAD+ oxidoreductase (A-specific) (EC 1.3.1.9), encoded by g.31084.CDS.3320.
- H+ + NADH + trans-Dec-2-enoyl-[acyl-carrier protein] -> Decanoyl-ACP (n-C10:0ACP) + NAD+ in the cytosol. enoyl-[acyl-carrier-protein] reductase (NADH) (n-C10:0) (EC 1.3.1.9), encoded by g.31084.CDS.3320.
- Decanoyl-ACP (n-C10:0ACP) + H+ + Malonyl-[acyl-carrier protein] -> 3-Oxododecanoyl-[acyl-carrier protein] + acyl carrier protein + CO2 in the cytosol. 3-oxoacyl-[acyl-carrier-protein] synthase (n-C12:0) (EC 2.3.1.41), encoded by (g.31084.CDS.4628 or g.31084.CDS.1077 or g.31084.CDS.2921) and (g.31084.CDS.2217 or g.31084.CDS.4267).
- 3-Oxododecanoyl-[acyl-carrier protein] + H+ + NADPH <-> (R)-3-Hydroxydodecanoyl-[acyl-carrier protein] + NADP+ in the cytosol. 3-oxoacyl-[acyl-carrier-protein] reductase (n-C12:0) (EC 1.1.1.100), encoded by g.31084.CDS.732 or g.31084.CDS.494 or g.31084.CDS.1975 or g.31084.CDS.1007 or g.31084.CDS.402 or g.31084.CDS.1234 or g.31084.CDS.1725 or g.31084.CDS.5006.
- H+ + NADPH + trans-Dec-2-enoyl-[acyl-carrier protein] -> Decanoyl-ACP (n-C10:0ACP) + NADP+ in the cytosol. enoyl-[acyl-carrier-protein] reductase (NADPH) (n-C10:0) (EC 1.3.1.10), encoded by g.31084.CDS.2052.
- 10-methyl-trans-undec-2-enoyl-ACP + H+ + NADPH -> 10-methyl-undecanoyl-ACP + NADP+ in the cytosol. 10mtundec2eACP[c][e]:nad[c]P+ oxidoreductase (A-specific) (EC 1.3.1.10), encoded by g.31084.CDS.2052.
- 10-methyl-undecanoyl-ACP + H+ + Malonyl-[acyl-carrier protein] -> 12-methyl-3-oxo-tridecanoyl-ACP + acyl carrier protein + CO2 in the cytosol. 10-methyl-undecanoyl-ACPmalonyl-[acyl-carrier-protein] C-acyltransferase (decarboxylating) (EC 2.3.1.41), encoded by (g.31084.CDS.4628 or g.31084.CDS.1077 or g.31084.CDS.2921) and (g.31084.CDS.4267 or g.31084.CDS.2217).
- 12-methyl-3-oxo-tridecanoyl-ACP + H+ + NADPH <-> 12-methyl-3-hydroxy-tridecanoyl-ACP + NADP+ in the cytosol. 12-methyl-3-oxo-tridecanoyl-ACPNADP+ oxidoreductase (EC 1.1.1.100), encoded by g.31084.CDS.1007 or g.31084.CDS.402 or g.31084.CDS.1234 or g.31084.CDS.5006 or g.31084.CDS.1725 or g.31084.CDS.494 or g.31084.CDS.732 or g.31084.CDS.1975.
- 10-methyl-trans-undec-2-enoyl-ACP + H+ + NADH -> 10-methyl-undecanoyl-ACP + NAD+ in the cytosol. 10-methyl-trans-undec-2-enoyl-ACPNAD+ oxidoreductase (A-specific) (EC 1.3.1.9), encoded by g.31084.CDS.3320.
- H+ + NADH + trans-Dodec-2-enoyl-[acyl-carrier protein] -> Dodecanoyl-ACP (n-C12:0ACP) + NAD+ in the cytosol. enoyl-[acyl-carrier-protein] reductase (NADH) (n-C12:0) (EC 1.3.1.9), encoded by g.31084.CDS.3320.
- Dodecanoyl-ACP (n-C12:0ACP) + H+ + Malonyl-[acyl-carrier protein] -> 3-Oxotetradecanoyl-[acyl-carrier protein] + acyl carrier protein + CO2 in the cytosol. 3-oxoacyl-[acyl-carrier-protein] synthase (n-C14:0) (EC 2.3.1.41), encoded by (g.31084.CDS.4628 or g.31084.CDS.2921 or g.31084.CDS.1077) and (g.31084.CDS.2217 or g.31084.CDS.4267).
- 3-Oxotetradecanoyl-[acyl-carrier protein] + H+ + NADPH <-> (R)-3-Hydroxytetradecanoyl-[acyl-carrier protein] + NADP+ in the cytosol. 3-oxoacyl-[acyl-carrier-protein] reductase (n-C14:0) (EC 1.1.1.100), encoded by g.31084.CDS.1234 or g.31084.CDS.5006 or g.31084.CDS.1725 or g.31084.CDS.1007 or g.31084.CDS.402 or g.31084.CDS.732 or g.31084.CDS.494 or g.31084.CDS.1975.
- H+ + NADPH + trans-Dodec-2-enoyl-[acyl-carrier protein] -> Dodecanoyl-ACP (n-C12:0ACP) + NADP+ in the cytosol. enoyl-[acyl-carrier-protein] reductase (NADPH) (n-C12:0) (EC 1.3.1.10), encoded by g.31084.CDS.2052.
- H+ + NADH + trans-3-cis-5-dodecenoyl-[acyl-carrier protein] -> cis-dodec-5-enoyl-[acyl-carrier protein] (n-C12:1) + NAD+ in the cytosol. enoyl-[acyl-carrier-protein] reductase (NADH) (n-C12:1) (EC 1.3.1.9), no gene assigned.
- cis-dodec-5-enoyl-[acyl-carrier protein] (n-C12:1) + H+ + Malonyl-[acyl-carrier protein] -> 3-oxo-cis-myristol-7-eoyl-[acyl-carrier protein] + acyl carrier protein + CO2 in the cytosol. 3-oxoacyl-[acyl-carrier-protein] synthase (n-C14:1) (EC 2.3.1.41), no gene assigned.
- 12-methyl-trans-tridec-2-enoyl-ACP + H+ + NADPH -> 12-methyl-tridecanoyl-ACP + NADP+ in the cytosol. 12mttritec2eACP[c][e]:nad[c]P+ oxidoreductase (A-specific) (EC 1.3.1.10), encoded by g.31084.CDS.2052.
- 12-methyl-tridecanoyl-ACP + H+ + Malonyl-[acyl-carrier protein] -> 14-methyl-3-oxo-pentadecanoyl-ACP + acyl carrier protein + CO2 in the cytosol. 12-methyl-tridecanoyl-ACPmalonyl-[acyl-carrier-protein] C-acyltransferase (decarboxylating) (EC 2.3.1.41), encoded by (g.31084.CDS.4628 or g.31084.CDS.1077 or g.31084.CDS.2921) and (g.31084.CDS.2217 or g.31084.CDS.4267).
- 14-methyl-3-oxo-pentadecanoyl-ACP + H+ + NADPH <-> 14-methyl-3-hydroxy-pentadecanoyl-ACP + NADP+ in the cytosol. 14-methyl-3-oxo-pentadecanoyl-ACPNADP+ oxidoreductase (EC 1.1.1.100), encoded by g.31084.CDS.732 or g.31084.CDS.494 or g.31084.CDS.1975 or g.31084.CDS.1007 or g.31084.CDS.402 or g.31084.CDS.1234 or g.31084.CDS.1725 or g.31084.CDS.5006.
- 12-methyl-trans-tridec-2-enoyl-ACP + H+ + NADH -> 12-methyl-tridecanoyl-ACP + NAD+ in the cytosol. 12-methyl-trans-tridec-2-enoyl-ACPNAD+ oxidoreductase (A-specific) (EC 1.3.1.9), encoded by g.31084.CDS.3320.
- H+ + NADH + trans-Tetradec-2-enoyl-[acyl-carrier protein] -> Myristoyl-ACP (n-C14:0ACP) + NAD+ in the cytosol. enoyl-[acyl-carrier-protein] reductase (NADH) (n-C14:0) (EC 1.3.1.9), encoded by g.31084.CDS.3320.
- H+ + Malonyl-[acyl-carrier protein] + Myristoyl-ACP (n-C14:0ACP) -> 3-Oxohexadecanoyl-[acyl-carrier protein] + acyl carrier protein + CO2 in the cytosol. 3-oxoacyl-[acyl-carrier-protein] synthase (n-C16:0) (EC 2.3.1.41), encoded by (g.31084.CDS.4628 or g.31084.CDS.2921 or g.31084.CDS.1077) and (g.31084.CDS.4267 or g.31084.CDS.2217).
- 3-Oxohexadecanoyl-[acyl-carrier protein] + H+ + NADPH <-> R-3-hydroxypalmitoyl-[acyl-carrier protein] + NADP+ in the cytosol. 3-oxoacyl-[acyl-carrier-protein] reductase (n-C16:0) (EC 1.1.1.100), encoded by g.31084.CDS.1975 or g.31084.CDS.494 or g.31084.CDS.732 or g.31084.CDS.1725 or g.31084.CDS.5006 or g.31084.CDS.1234 or g.31084.CDS.402 or g.31084.CDS.1007.
- H+ + NADPH + trans-Tetradec-2-enoyl-[acyl-carrier protein] -> Myristoyl-ACP (n-C14:0ACP) + NADP+ in the cytosol. enoyl-[acyl-carrier-protein] reductase (NADPH) (n-C14:0) (EC 1.3.1.10), encoded by g.31084.CDS.2052.
- 14-methyl-trans-pentadec-2-enoyl-ACP + H+ + NADPH -> 14-methyl-pentadecanoyl-ACP + NADP+ in the cytosol. 14mtpentdec2eACP[c][e]:nad[c]P+ oxidoreductase (A-specific) (EC 1.3.1.10), encoded by g.31084.CDS.2052.
- 14-methyl-trans-pentadec-2-enoyl-ACP + H+ + NADH -> 14-methyl-pentadecanoyl-ACP + NAD+ in the cytosol. 14-methyl-trans-pentadec-2-enoyl-ACPNAD+ oxidoreductase (A-specific) (EC 1.3.1.9), encoded by g.31084.CDS.3320.
- H+ + NADH + trans-Hexadec-2-enoyl-[acyl-carrier protein] -> NAD+ + Palmitoyl-ACP (n-C16:0ACP) in the cytosol. enoyl-[acyl-carrier-protein] reductase (NADH) (n-C16:0) (EC 1.3.1.9), encoded by g.31084.CDS.3320.
- H+ + Malonyl-[acyl-carrier protein] + Palmitoyl-ACP (n-C16:0ACP) -> 3-Oxooctadecanoyl-[acyl-carrier protein] + acyl carrier protein + CO2 in the cytosol. 3-oxoacyl-[acyl-carrier-protein] synthase (n-C18:0) (EC 2.3.1.41), encoded by (g.31084.CDS.1077 or g.31084.CDS.2921 or g.31084.CDS.4628) and (g.31084.CDS.2217 or g.31084.CDS.4267).
- 3-Oxooctadecanoyl-[acyl-carrier protein] + H+ + NADPH <-> (R)-3-Hydroxyoctadecanoyl-[acyl-carrier protein] + NADP+ in the cytosol. 3-oxoacyl-[acyl-carrier-protein] reductase (n-C18:0) (EC 1.1.1.100), encoded by g.31084.CDS.1975 or g.31084.CDS.494 or g.31084.CDS.732 or g.31084.CDS.402 or g.31084.CDS.1007 or g.31084.CDS.1725 or g.31084.CDS.5006 or g.31084.CDS.1234.
- H+ + NADPH + trans-Hexadec-2-enoyl-[acyl-carrier protein] -> NADP+ + Palmitoyl-ACP (n-C16:0ACP) in the cytosol. enoyl-[acyl-carrier-protein] reductase (NADPH) (n-C16:0) (EC 1.3.1.10), encoded by g.31084.CDS.2052.
- H+ + NADH + trans-octadec-2-enoyl-[acyl-carrier protein] -> NAD+ + Octadecanoyl-ACP (n-C18:0ACP) in the cytosol. enoyl-[acyl-carrier-protein] reductase (NADH) (n-C18:0) (EC 1.3.1.9), encoded by g.31084.CDS.3320.
- H+ + NADPH + trans-octadec-2-enoyl-[acyl-carrier protein] -> NADP+ + Octadecanoyl-ACP (n-C18:0ACP) in the cytosol. enoyl-[acyl-carrier-protein] reductase (NADPH) (n-C18:0) (EC 1.3.1.10), encoded by g.31084.CDS.2052.
- But-2-enoyl-[acyl-carrier protein] + H+ + NADH -> Butyryl-ACP (n-C4:0ACP) + NAD+ in the cytosol. enoyl-[acyl-carrier-protein] reductase (NADH) (n-C4:0) (EC 1.3.1.9), encoded by g.31084.CDS.3320.
- Butyryl-ACP (n-C4:0ACP) + H+ + Malonyl-[acyl-carrier protein] -> 3-Oxohexanoyl-[acyl-carrier protein] + acyl carrier protein + CO2 in the cytosol. 3-oxoacyl-[acyl-carrier-protein] synthase (n-C6:0) (EC 2.3.1.41), encoded by (g.31084.CDS.1077 or g.31084.CDS.2921 or g.31084.CDS.4628) and (g.31084.CDS.4267 or g.31084.CDS.2217).
- 3-Oxohexanoyl-[acyl-carrier protein] + H+ + NADPH <-> (R)-3-Hydroxyhexanoyl-[acyl-carrier protein] + NADP+ in the cytosol. 3-oxoacyl-[acyl-carrier-protein] reductase (n-C6:0) (EC 1.1.1.100), encoded by g.31084.CDS.1234 or g.31084.CDS.1725 or g.31084.CDS.5006 or g.31084.CDS.1007 or g.31084.CDS.402 or g.31084.CDS.494 or g.31084.CDS.732 or g.31084.CDS.1975.
- But-2-enoyl-[acyl-carrier protein] + H+ + NADPH -> Butyryl-ACP (n-C4:0ACP) + NADP+ in the cytosol. enoyl-[acyl-carrier-protein] reductase (NADPH) (n-C4:0) (EC 1.3.1.10), encoded by g.31084.CDS.2052.
- 4-methyl-trans-pent-2-enoyl-ACP + H+ + NADPH -> 4-methyl-pentanoyl-ACP + NADP+ in the cytosol. 4mtpent2eACP[c][e]:nad[c]P+ oxidoreductase (A-specific) (EC 1.3.1.10), encoded by g.31084.CDS.2052.
- 4-methyl-pentanoyl-ACP + H+ + Malonyl-[acyl-carrier protein] -> 6-methyl-3-oxo-heptanoyl-ACP + acyl carrier protein + CO2 in the cytosol. 4-methyl-pentanoyl-ACPmalonyl-[acyl-carrier-protein] C-acyltransferase (decarboxylating) (EC 2.3.1.41), encoded by (g.31084.CDS.2921 or g.31084.CDS.1077 or g.31084.CDS.4628) and (g.31084.CDS.2217 or g.31084.CDS.4267).
- 6-methyl-3-oxo-heptanoyl-ACP + H+ + NADPH <-> 6-methyl-3-hydroxy-heptanoyl-ACP + NADP+ in the cytosol. 6-methyl-3-oxo-heptanoyl-ACPNADP+ oxidoreductase (EC 1.1.1.100), encoded by g.31084.CDS.732 or g.31084.CDS.494 or g.31084.CDS.1975 or g.31084.CDS.1007 or g.31084.CDS.402 or g.31084.CDS.1234 or g.31084.CDS.5006 or g.31084.CDS.1725.
- 4-methyl-trans-pent-2-enoyl-ACP + H+ + NADH -> 4-methyl-pentanoyl-ACP + NAD+ in the cytosol. 4-methyl-trans-pent-2-enoyl-ACPNAD+ oxidoreductase (A-specific) (EC 1.3.1.9), encoded by g.31084.CDS.3320.
- H+ + NADH + trans-Hex-2-enoyl-[acyl-carrier protein] -> Hexanoyl-ACP (n-C6:0ACP) + NAD+ in the cytosol. enoyl-[acyl-carrier-protein] reductase (NADH) (n-C6:0) (EC 1.3.1.9), encoded by g.31084.CDS.3320.
- H+ + Hexanoyl-ACP (n-C6:0ACP) + Malonyl-[acyl-carrier protein] -> 3-Oxooctanoyl-[acyl-carrier protein] + acyl carrier protein + CO2 in the cytosol. 3-oxoacyl-[acyl-carrier-protein] synthase (n-C8:0) (EC 2.3.1.41), encoded by (g.31084.CDS.4267 or g.31084.CDS.2217) and (g.31084.CDS.2921 or g.31084.CDS.1077 or g.31084.CDS.4628).
- 3-Oxooctanoyl-[acyl-carrier protein] + H+ + NADPH <-> (R)-3-Hydroxyoctanoyl-[acyl-carrier protein] + NADP+ in the cytosol. 3-oxoacyl-[acyl-carrier-protein] reductase (n-C8:0) (EC 1.1.1.100), encoded by g.31084.CDS.1725 or g.31084.CDS.5006 or g.31084.CDS.1234 or g.31084.CDS.402 or g.31084.CDS.1007 or g.31084.CDS.1975 or g.31084.CDS.494 or g.31084.CDS.732.
- H+ + NADPH + trans-Hex-2-enoyl-[acyl-carrier protein] -> Hexanoyl-ACP (n-C6:0ACP) + NADP+ in the cytosol. enoyl-[acyl-carrier-protein] reductase (NADPH) (n-C6:0) (EC 1.3.1.10), encoded by g.31084.CDS.2052.
- 6-methyl-trans-hept-2-enoyl-ACP + H+ + NADPH -> 6-methyl-heptanoyl-ACP + NADP+ in the cytosol. 6mthept2eACP[c][e]:nad[c]P+ oxidoreductase (A-specific) (EC 1.3.1.10), encoded by g.31084.CDS.2052.
- 6-methyl-heptanoyl-ACP + H+ + Malonyl-[acyl-carrier protein] -> 8-methyl-3-oxo-nonanoyl-ACP + acyl carrier protein + CO2 in the cytosol. 6-methyl-heptanoyl-ACPmalonyl-[acyl-carrier-protein] C-acyltransferase (decarboxylating) (EC 2.3.1.41), encoded by (g.31084.CDS.4628 or g.31084.CDS.2921 or g.31084.CDS.1077) and (g.31084.CDS.4267 or g.31084.CDS.2217).
- 8-methyl-3-oxo-nonanoyl-ACP + H+ + NADPH <-> 8-methyl-3-hydroxy-nonanoyl-ACP + NADP+ in the cytosol. 8-methyl-3-oxo-nonanoyl-ACPNADP+ oxidoreductase (EC 1.1.1.100), encoded by g.31084.CDS.1975 or g.31084.CDS.732 or g.31084.CDS.494 or g.31084.CDS.402 or g.31084.CDS.1007 or g.31084.CDS.1725 or g.31084.CDS.5006 or g.31084.CDS.1234.
- 6-methyl-trans-hept-2-enoyl-ACP + H+ + NADH -> 6-methyl-heptanoyl-ACP + NAD+ in the cytosol. 6-methyl-trans-hept-2-enoyl-ACPNAD+ oxidoreductase (A-specific) (EC 1.3.1.9), encoded by g.31084.CDS.3320.
- H+ + NADH + trans-Oct-2-enoyl-[acyl-carrier protein] -> NAD+ + Octanoyl-ACP (n-C8:0ACP) in the cytosol. enoyl-[acyl-carrier-protein] reductase (NADH) (n-C8:0) (EC 1.3.1.9), encoded by g.31084.CDS.3320.
- H+ + Malonyl-[acyl-carrier protein] + Octanoyl-ACP (n-C8:0ACP) -> 3-Oxodecanoyl-[acyl-carrier protein] + acyl carrier protein + CO2 in the cytosol. 3-oxoacyl-[acyl-carrier-protein] synthase (n-C10:0) (EC 2.3.1.41), encoded by (g.31084.CDS.2921 or g.31084.CDS.1077 or g.31084.CDS.4628) and (g.31084.CDS.2217 or g.31084.CDS.4267).
- 3-Oxodecanoyl-[acyl-carrier protein] + H+ + NADPH <-> (R)-3-Hydroxydecanoyl-[acyl-carrier protein] + NADP+ in the cytosol. 3-oxoacyl-[acyl-carrier-protein] reductase (n-C10:0) (EC 1.1.1.100), encoded by g.31084.CDS.1975 or g.31084.CDS.732 or g.31084.CDS.494 or g.31084.CDS.5006 or g.31084.CDS.1725 or g.31084.CDS.1234 or g.31084.CDS.402 or g.31084.CDS.1007.
- H+ + NADPH + trans-Oct-2-enoyl-[acyl-carrier protein] -> NADP+ + Octanoyl-ACP (n-C8:0ACP) in the cytosol. enoyl-[acyl-carrier-protein] reductase (NADPH) (n-C8:0) (EC 1.3.1.10), encoded by g.31084.CDS.2052.
- 8-methyl-trans-non-2-enoyl-ACP + H+ + NADPH -> 8-methyl-nonanoyl-ACP + NADP+ in the cytosol. 8mtnon2eACP[c][e]:nad[c]P+ oxidoreductase (A-specific) (EC 1.3.1.10), encoded by g.31084.CDS.2052.
- 8-methyl-nonanoyl-ACP + H+ + Malonyl-[acyl-carrier protein] -> 10-methyl-3-oxo-undecanoyl-ACP + acyl carrier protein + CO2 in the cytosol. 8-methyl-nonanoyl-ACPmalonyl-[acyl-carrier-protein] C-acyltransferase (decarboxylating) (EC 2.3.1.41), encoded by (g.31084.CDS.2921 or g.31084.CDS.1077 or g.31084.CDS.4628) and (g.31084.CDS.2217 or g.31084.CDS.4267).
- 10-methyl-3-oxo-undecanoyl-ACP + H+ + NADPH <-> 10-methyl-3-hydroxy-undecanoyl-ACP + NADP+ in the cytosol. 10-methyl-3-oxo-undecanoyl-ACPNADP+ oxidoreductase (EC 1.1.1.100), encoded by g.31084.CDS.1007 or g.31084.CDS.402 or g.31084.CDS.1234 or g.31084.CDS.5006 or g.31084.CDS.1725 or g.31084.CDS.732 or g.31084.CDS.494 or g.31084.CDS.1975.
- 8-methyl-trans-non-2-enoyl-ACP + H+ + NADH -> 8-methyl-nonanoyl-ACP + NAD+ in the cytosol. 8-methyl-trans-non-2-enoyl-ACPNAD+ oxidoreductase (A-specific) (EC 1.3.1.9), encoded by g.31084.CDS.3320.
- 2-methylcrotonoyl-CoA(4-) + H2O <-> (2S,3S)-3-hydroxy-2-methylbutanoyl-CoA(4-) in the cytosol. 2-Methylprop-2-enoyl-CoA (2-Methylbut-2-enoyl-CoA) (EC 4.2.1.17), encoded by g.31084.CDS.1750.
- (2S,3S)-3-hydroxy-2-methylbutanoyl-CoA(4-) + NAD+ <-> 2-methylacetoacetyl-CoA(4-) + H+ + NADH in the cytosol. 3-hydroxyacyl-CoA dehydrogenase (2-Methylacetoacetyl-CoA) (EC 1.1.1.35), encoded by (g.31084.CDS.1750 and g.31084.CDS.1750) or g.31084.CDS.1750.
- ATP + CoA + tetradecanoate (n-C14:0) <-> AMP + Diphosphate + Tetradecanoyl-CoA (n-C14:0CoA) in the cytosol. fatty-acid--CoA ligase (tetradecanoate), encoded by g.31084.CDS.1322.
- ATP + CoA + Hexadecanoate (n-C16:0) -> AMP + Palmitoyl-CoA (n-C16:0CoA) + Diphosphate in the cytosol. C160 Fatty Acid Activation (EC 6.2.1.3), encoded by g.31084.CDS.1322.
- ATP + CoA + Hexadecenoate (n-C16:1) <-> AMP + Hexadecenoyl-CoA (n-C16:1CoA) + Diphosphate in the cytosol. Fatty-Acid- Coenzyme A Ligase (Hexadecenoate), encoded by g.31084.CDS.1322.
- ATP + CoA + octadecanoate (n-C18:0) -> AMP + Diphosphate + Stearoyl-CoA (n-C18:0CoA) in the cytosol. C180 Fatty Acid Activation (EC 6.2.1.3), encoded by g.31084.CDS.1322.
- ATP + CoA + octadecenoate (n-C18:1) -> AMP + Octadecenoyl-CoA (n-C18:1CoA) + Diphosphate in the cytosol. C181 Fatty Acid Activation (EC 6.2.1.3), encoded by g.31084.CDS.1322.
- ATP + CoA + Fatty acid (Anteiso-C15:0) <-> fa4coa,Anteiso-C15:0 CoA Anteisopentadecanoyl-CoA + AMP + Diphosphate in the cytosol. fatty-acid--CoA ligase (ANTEISO15) (EC 6.2.1.3), encoded by g.31084.CDS.1322.
- ATP + CoA + Fatty acid (Anteiso-C17:0) <-> fa12coa,Anteiso-C17:0 CoA Anteisoheptadecanoyl-CoA + AMP + Diphosphate in the cytosol. fatty-acid--CoA ligase (ANTEISO17) (EC 6.2.1.3), encoded by g.31084.CDS.1322.
- ATP + CoA + Fatty acid (Iso-C14:0) <-> AMP + fa1coa,Iso-C14:0 CoA Isotetradecanoyl-CoA + Diphosphate in the cytosol. fatty-acid--CoA ligase (ISO14) (EC 6.2.1.3), encoded by g.31084.CDS.1322.
- ATP + CoA + Fatty acid (Iso-C15:0) <-> AMP + fa3coa,Iso-C15:0 CoA Isopentadecanoyl-CoA + Diphosphate in the cytosol. fatty-acid--CoA ligase (ISO15) (EC 6.2.1.3), encoded by g.31084.CDS.1322.
- ATP + CoA + Fatty acid (iso-C16:0) <-> AMP + fa6coa,Iso-C16:0 CoA Isohexadecanoyl-CoA + Diphosphate in the cytosol. fatty-acid--CoA ligase (ISO16) (EC 6.2.1.3), encoded by g.31084.CDS.1322.
- ATP + CoA + Fatty acid (Iso-C17:0) <-> AMP + fa11coa, Iso-C17:0 CoA Isoheptadecanoyl-CoA + Diphosphate in the cytosol. fatty-acid--CoA ligase (ISO17) (EC 6.2.1.3), encoded by g.31084.CDS.1322.
- Acetoacetyl-CoA + H+ + NADH <-> (S)-3-hydroxybutanoyl-CoA(4-) + NAD+ in the cytosol. 3-hydroxyacyl-CoA dehydrogenase (acetoacetyl-CoA) (EC 1.1.1.35), encoded by (g.31084.CDS.1750 and g.31084.CDS.1750) or g.31084.CDS.1750.
- 3-Oxohexanoyl-CoA + H+ + NADH <-> (S)-3-Hydroxyhexanoyl-CoA + NAD+ in the cytosol. 3-hydroxyacyl-CoA dehydrogenase (3-oxohexanoyl-CoA) (EC 1.1.1.35), encoded by (g.31084.CDS.1750 and g.31084.CDS.1750) or g.31084.CDS.1750.
- 3-Oxooctanoyl-CoA + H+ + NADH <-> (S)-3-Hydroxyoctanoyl-CoA + NAD+ in the cytosol. 3-hydroxyacyl-CoA dehydrogenase (3-oxooctanoyl-CoA) (EC 1.1.1.35), encoded by (g.31084.CDS.1750 and g.31084.CDS.1750) or g.31084.CDS.1750.
- 3-Oxodecanoyl-CoA + H+ + NADH <-> (S)-3-Hydroxydecanoyl-CoA + NAD+ in the cytosol. 3-hydroxyacyl-CoA dehydrogenase (3-oxodecanoyl-CoA) (EC 1.1.1.35), encoded by (g.31084.CDS.1750 and g.31084.CDS.1750) or g.31084.CDS.1750.
- 3-Oxododecanoyl-CoA + H+ + NADH <-> (S)-3-Hydroxydodecanoyl-CoA + NAD+ in the cytosol. 3-hydroxyacyl-CoA dehydrogenase (3-oxododecanoyl-CoA) (EC 1.1.1.35), encoded by (g.31084.CDS.1750 and g.31084.CDS.1750) or g.31084.CDS.1750.
- 3-Oxotetradecanoyl-CoA + H+ + NADH <-> (S)-3-Hydroxytetradecanoyl-CoA + NAD+ in the cytosol. 3-hydroxyacyl-CoA dehydrogenase (3-oxotetradecanoyl-CoA) (EC 1.1.1.35), encoded by (g.31084.CDS.1750 and g.31084.CDS.1750) or g.31084.CDS.1750.
- 3-oxopalmitoyl-CoA(4-) + H+ + NADH <-> (S)-3-Hydroxyhexadecanoyl-CoA + NAD+ in the cytosol. 3-hydroxyacyl-CoA dehydrogenase (3-oxohexadecanoyl-CoA) (EC 1.1.1.35), encoded by (g.31084.CDS.1750 and g.31084.CDS.1750) or g.31084.CDS.1750.
- (3S)-3-Hydroxyadipyl-CoA + NAD+ -> H+ + NADH + 3-Oxoadipyl-CoA in the cytosol. 3-hydroxyadipyl-CoA dehydrogenase (NADH) (EC 1.1.1.35), encoded by (g.31084.CDS.1750 and g.31084.CDS.1750) or g.31084.CDS.1750.
- Acetyl-ACP + H+ + Malonyl-[acyl-carrier protein] -> acyl carrier protein + Acetoacetyl-ACP + CO2 in the cytosol. beta-ketoacyl-ACP synthase (EC 2.3.1.41), encoded by (g.31084.CDS.2921 or g.31084.CDS.1077 or g.31084.CDS.4628) and (g.31084.CDS.2217 or g.31084.CDS.4267).
- Acetoacetyl-ACP + H+ + NADPH <-> (3R)-3-Hydroxyacyl-[acyl-carrier protein] + NADP+ in the cytosol. 3-oxoacyl-[acyl-carrier-protein] reductase (n-C4:0) (EC 1.1.1.100), encoded by g.31084.CDS.1234 or g.31084.CDS.5006 or g.31084.CDS.1725 or g.31084.CDS.1007 or g.31084.CDS.402 or g.31084.CDS.494 or g.31084.CDS.732 or g.31084.CDS.1975.

Subsystem: Fatty acid synthesis